1,4-dihydroxy-2-naphthoate biosynthesis in Asanoa hainanensis

Class: Quinol/quinone metabolism. Proteins placed by automatic annotation (unreviewed entries).

Other members. Genes: SAMN05421812_10548 (A0A239M1X6)
